Pathway: Streptomycin biosynthesis - Phenylobacterium zucineum
KEGG pathway pzu00521
Organism: Phenylobacterium zucineum (Prokaryotes > Bacteria > Alphaproteobacteria > Phenylobacterium)
Derived from the reference map by orthology, which does not show that the pathway is active here.
Class: Metabolism > Biosynthesis of other secondary metabolites

Streptomycin is an aminocyclitol-aminoglycoside antibiotic produced by Streptomyces griseus. Streptomycin consists of aminocyclitol (streptidine), 6-deoxyhexose (streptose), and N-methyl-L-glucosamine moieties, which are formed by independent biosynthetic pathways. All of the moieties are derived from D-glucose. The streptidine moiety is synthesized via myo-inositol, which is then oxidized at C-1 and transaminated to give scyllo-inosamine. After phosphorylation, the compound is transamidinated by arginine. The same procedure is repeated at the C-3 position. The streptose moiety is made from D-glucose via a dTDP-glucose pathway. The exact biosynthetic route for the N-methyl-L-glucosamine moiety is unknown, though the biosynthetic gene cluster have been proposed.

[dTDP-L-Rha biosynthesis, Glc-1P => dTDP-L-Rha (module M00793, complete in this genome)]
Step 1: D-Glucose 1-phosphate => dTDP-glucose. dTTP + D-Glucose 1-phosphate <=> Diphosphate + dTDP-glucose (R02328, EC 2.7.7.24). Catalysed by glucose-1-phosphate thymidylyltransferase: PHZ_c3305.
Step 2: dTDP-glucose => dTDP-4-oxo-6-deoxy-D-glucose. dTDP-glucose <=> dTDP-4-oxo-6-deoxy-D-glucose + H2O (R06513, EC 4.2.1.46). Catalysed by dTDP-glucose 4,6-dehydratase: PHZ_c3303.
Step 3: dTDP-4-oxo-6-deoxy-D-glucose <=> dTDP-4-dehydro-beta-L-rhamnose (R06514, EC 5.1.3.13). Catalysed by dTDP-4-dehydrorhamnose 3,5-epimerase: rfbC (PHZ_c3341), rfbD (PHZ_c0497).
Step 4: dTDP-4-dehydro-beta-L-rhamnose => dTDP-L-rhamnose. dTDP-L-rhamnose + NADP+ <=> dTDP-4-dehydro-beta-L-rhamnose + NADPH + H+ (R02777, EC 1.1.1.133). Catalysed by dTDP-4-dehydrorhamnose reductase: PHZ_c3304, PHZ_c2070.

[Further reactions]
* D-Glucose 1-phosphate <=> D-Glucose 6-phosphate (R08639, EC 5.4.2.2). Catalysed by phosphoglucomutase: PHZ_p0171; phosphomannomutase / phosphoglucomutase: PHZ_c2960.
* D-Glucose 6-phosphate <=> 1D-myo-Inositol 3-phosphate (R07324, EC 5.5.1.4). Catalysed by myo-inositol-1-phosphate synthase: PHZ_c2090.
* 1D-myo-Inositol 3-phosphate => myo-Inositol. 1D-myo-Inositol 3-phosphate + H2O <=> myo-Inositol + Orthophosphate (R01187, EC 3.1.3.25). Catalysed by myo-inositol-1(or 4)-monophosphatase: suhB (PHZ_c3201), PHZ_c0518.
* D-Glucose => D-Glucose 6-phosphate. ATP + D-Glucose <=> ADP + D-Glucose 6-phosphate (R00299, EC 2.7.1.2). Catalysed by glucokinase: glk (PHZ_c3251), PHZ_p0117.

[Compounds on the reference map, across all species]
D-Glucose; D-Glucose 6-phosphate; D-Glucose 1-phosphate; myo-Inositol; Streptomycin; dTDP-4-dehydro-beta-L-rhamnose; 2,4,6/3,5-Pentahydroxycyclohexanone; dTDP-glucose; Streptidine 6-phosphate; Streptomycin 6-phosphate; 1-Amino-1-deoxy-scyllo-inositol; Dihydrostreptomycin 6-phosphate; 1-Amino-1-deoxy-scyllo-inositol 4-phosphate; 1-Guanidino-1-deoxy-scyllo-inositol 4-phosphate; 1D-1-Guanidino-3-amino-1,3-dideoxy-scyllo-inositol; dTDP-L-rhamnose; dTDP-L-dihydrostreptose; 1D-myo-Inositol 3-phosphate; 1-Guanidino-1-deoxy-scyllo-inositol; 1D-1-Guanidino-1-deoxy-3-dehydro-scyllo-inositol; O-(1->4)-alpha-L-Dihydrostreptosyl-streptidine 6-phosphate; NDP-N-methyl-L-glucosamine; N1-Amidinostreptamine 6-phosphate; dTDP-4-oxo-6-deoxy-D-glucose

[Modules complete in this genome]
* dTDP-L-Rha biosynthesis, Glc-1P => dTDP-L-Rha (M00793)

[Related pathways]
* Polyketide sugar unit biosynthesis
